L-valine biosynthesis in Sphingobacterium spiritivorum ATCC 33861

Class: Amino-acid biosynthesis. Proteins placed by automatic annotation (unreviewed entries).

Sub-pathway: L-valine from pyruvate
Step 1 of 4: acetolactate synthase (EC 2.2.1.6). Genes: ilvB (HMPREF0766_11209, D7VJP0), ilvN (HMPREF0766_11210, D7VJP1)
  2 pyruvate + H(+) = (2S)-2-acetolactate + CO2 [RHEA:25249]
Step 2 of 4: ketol-acid reductoisomerase (NADP(+)) (EC 1.1.1.86); ketol-acid reductoisomerase [NAD(P)(+)] (EC 1.1.1.383). Genes: ilvC (HMPREF0766_11212, D7VJP3)
  (2R)-2,3-dihydroxy-3-methylbutanoate + NADP(+) = (2S)-2-acetolactate + NADPH + H(+) [RHEA:22068]
  (2R,3R)-2,3-dihydroxy-3-methylpentanoate + NADP(+) = (S)-2-ethyl-2-hydroxy-3-oxobutanoate + NADPH + H(+) [RHEA:13493]
Step 3 of 4: dihydroxy-acid dehydratase (EC 4.2.1.9). Genes: ilvD (HMPREF0766_11208, D7VJN9)
  (2R,3R)-2,3-dihydroxy-3-methylpentanoate = (S)-3-methyl-2-oxopentanoate + H2O [RHEA:27694]
  (2R)-2,3-dihydroxy-3-methylbutanoate = 3-methyl-2-oxobutanoate + H2O [RHEA:24809]
Step 4 of 4: branched-chain-amino-acid transaminase (EC 2.6.1.42). Genes: ilvE (HMPREF0766_11113, D7VJE4), ilvE (HMPREF0766_11207, D7VJN8)
  L-leucine + 2-oxoglutarate = 4-methyl-2-oxopentanoate + L-glutamate [RHEA:18321]
  L-valine + 2-oxoglutarate = 3-methyl-2-oxobutanoate + L-glutamate [RHEA:24813]
  L-isoleucine + 2-oxoglutarate = (S)-3-methyl-2-oxopentanoate + L-glutamate [RHEA:24801]
